Entner-Doudoroff pathway in Pseudomonas rhizosphaerae

Class: Carbohydrate metabolism. Proteins placed by automatic annotation (unreviewed entries).

Member: phosphogluconate dehydratase (EC 4.2.1.12). Genes: edd (LT40_03250, A0A089YJC0)
  6-phospho-D-gluconate = 2-dehydro-3-deoxy-6-phospho-D-gluconate + H2O [RHEA:17277]
